# Regulation of actin cytoskeleton - Athene noctua (little owl)
KEGG pathway anoc04810
Organism: Athene noctua (little owl) (Eukaryotes > Animals > Birds > Strigiformes)
Derived from the reference map by orthology, which does not show that the pathway is active here.
Only part of this genome's gene assignments is listed here.
Class: Cellular Processes > Cell motility

[Interactions and regulation (reference wiring, genes placed by orthology)]
* 1-Acyl-sn-glycerol 3-phosphate activates LPAR1 group (LPAR1, LPAR2, LPAR4, LPAR5).
* LPAR1 group activates GNA13.
* GNA13 activates ARHGEF12.
* ARHGEF12 activates RHOA.
* RHOA activates ROCK1/ROCK2.
* RHOA inhibits RAC1/RAC2.
* RAC1/RAC2 activates IQGAP1/IQGAP2 and PAK2/PAK3/PAK6.
* RAC1/RAC2 inhibits the complex of ABI2 + NCKAP1/NCKAP1L + CYFIP1/CYFIP2.
* PAK2/PAK3/PAK6 phosphorylates ARHGEF6/ARHGEF7 and LIMK1/LIMK2.
* PAK2/PAK3/PAK6 inhibits MYLK/MYLK3 by phosphorylation.
* ARHGEF6/ARHGEF7 activates GIT1 and RAC1/RAC2.
* ARHGEF6/ARHGEF7 inhibits ARHGEF12.
* GIT1 inhibits PXN.
* MYLK/MYLK3 phosphorylates MYL2/MYL9/MYL10.
* LIMK1/LIMK2 inhibits CFL2 by phosphorylation.
* The complex of ABI2 + NCKAP1/NCKAP1L + CYFIP1/CYFIP2 inhibits the complex of WASF1 + BRK1.
* The complex of WASF1 + BRK1 activates ACTR2 group (ACTR2, ACTR3B, ACTR3, ARPC1B, ARPC1A, ARPC2, ARPC3, ARPC4).
* ROCK1/ROCK2 activates MYL2/MYL9/MYL10.
* ROCK1/ROCK2 phosphorylates SLC9A1, PIP5K1C group (PIP5K1C, PIP5K1B, PIP4K2A, PIP4K2B, PIP4K2C, PIKFYVE) and LIMK1/LIMK2.
* ROCK1/ROCK2 inhibits PPP1CB group (PPP1CB, PPP1CA, PPP1CC, PPP1R12A, PPP1R12B) by phosphorylation.
* PIP5K1C group is linked to VCL and ACTN1/ACTN4 via 1-Phosphatidyl-D-myo-inositol 4,5-bisphosphate/1-Phosphatidyl-1D-myo-inositol 3,4-bisphosphate.
* SLC9A1 activates EZR/RDX/MSN.
* PPP1CB group inhibits MYL2/MYL9/MYL10 by dephosphorylation.
* F2 activates F2R.
* F2R activates GNA13.
* INS activates INSRR group (INSRR, EGFR, FGFR1, FGFR2, FGFR3, FGFR4, PDGFRA, PDGFRB).
* INSRR group activates SOS2/SOS1.
* SOS2/SOS1 activates HRAS group (HRAS, KRAS, NRAS, RRAS, RRAS2, MRAS).
* HRAS group activates BRAF/RAF1/MOS, PIK3CB group (PIK3CB, PIK3CA, PIK3CD, PIK3R3, PIK3R2, PIK3R1) and ARHGEF6.
* BRAF/RAF1/MOS phosphorylates MAP2K1/MAP2K2.
* MAP2K1/MAP2K2 phosphorylates MAPK1.
* MAPK1 inhibits ROCK1/ROCK2 by phosphorylation.
* ARHGEF6 activates RAC1/RAC2.
* EGF group (EGF, FGF1, FGF6, FGF5, FGF20, FGF8, FGF16, FGF9, FGF18, FGF7, FGF3, FGF4, FGF17, FGF10, FGF23, PDGFA, PDGFC, PDGFD) activates INSRR group.
* FN1 activates ITGA1 group (ITGA1, ITGA2, ITGA2B, ITGA3, ITGA4, ITGA6, ITGA7, ITGA8, ITGA9, ITGA10, ITGA11, ITGAV, ITGB1, ITGB2, ITGB3, ITGB4, ITGB5, ITGB6, ITGB8).
* ITGA1 group activates SRC and the complex of CRKL/CRK + BCAR1 + PTK2.
* SRC phosphorylates ARHGAP35.
* ARHGAP35 inhibits RHOA.
* The complex of CRKL/CRK + BCAR1 + PTK2 activates DOCK1.
* DOCK1 activates RAC1/RAC2.
* Acetylcholine activates BDKRB2 group (BDKRB2, CHRM2, CHRM3, CHRM5).
* BDKRB2 group activates GNG12.
* GNG12 activates FGD3 and PAK2/PAK3/PAK6.
* FGD3 activates CDC42.
* CDC42 activates PAK2/PAK3/PAK6, IQGAP1/IQGAP2, DIAPH3 and WASL.
* WASL activates ACTR2 group.
* C5 group (C5, C6, C7, C8A, C8B, C8G, C9) activates AKT3/AKT1/AKT2.
* CXCR4 activates GNA13.
* VAV3 group (VAV3, VAV2, VAV1, TIAM1) is linked to PIK3CB group via Phosphatidylinositol-3,4,5-trisphosphate.
* VAV3 group activates RAC1/RAC2.
* APC2/APC activates ARHGEF4/SPATA13.
* ARHGEF4/SPATA13 activates RAC1/RAC2.
* ACTB/ACTG1/141965508 [ACTB_G1] binds ACTR2 group.
* CYRIA/141969836 [CYRI] inhibits RAC1/RAC2.
* WASF2 activates ACTR2 group.
* ACTB/ACTG1/141965508 [ACTB_G1] binds CFL2, PFN2 and TMSB4X.
* SSH3/SSH1/SSH2 dephosphorylates CFL2.
* MYH9/MYH11/MYH10 binds ACTB/ACTG1/141965508 [ACTB_G1] and MYL2/MYL9/MYL10.
* VCL is linked to PIP5K1C group via 1-Phosphatidyl-D-myo-inositol 4,5-bisphosphate/1-Phosphatidyl-1D-myo-inositol 3,4-bisphosphate.

[Genes]
* PIP5K1C (141971098): 1-phosphatidylinositol-4-phosphate 5-kinase [K00889; EC 2.7.1.68]
* PIP5K1B (141973273): 1-phosphatidylinositol-4-phosphate 5-kinase [K00889; EC 2.7.1.68]
* MYLK (141962317): myosin-light-chain kinase [K00907; EC 2.7.11.18]
* MYLK3 (141963963): myosin-light-chain kinase [K00907; EC 2.7.11.18]
* PIP4K2A (141957900): 1-phosphatidylinositol-5-phosphate 4-kinase [K00920; EC 2.7.1.149]
* PIP4K2B (141970078): 1-phosphatidylinositol-5-phosphate 4-kinase [K00920; EC 2.7.1.149]
* PIP4K2C (141971920): 1-phosphatidylinositol-5-phosphate 4-kinase [K00920; EC 2.7.1.149]
* PIKFYVE (141962681): 1-phosphatidylinositol-3-phosphate 5-kinase [K00921; EC 2.7.1.150]
* PIK3CB (141963185): phosphatidylinositol-4,5-bisphosphate 3-kinase catalytic subunit alpha/beta/delta [K00922; EC 2.7.1.153]
* PIK3CA (141963284): phosphatidylinositol-4,5-bisphosphate 3-kinase catalytic subunit alpha/beta/delta [K00922; EC 2.7.1.153]
* PIK3CD (141969369): phosphatidylinositol-4,5-bisphosphate 3-kinase catalytic subunit alpha/beta/delta [K00922; EC 2.7.1.153]
* F2 (141961792): coagulation factor II (thrombin) [K01313; EC 3.4.21.5]
* APC2 (141970853): adenomatosis polyposis coli protein [K02085]
* APC (141973644): adenomatosis polyposis coli protein [K02085]
* PIK3R3 (141960591): phosphoinositide-3-kinase regulatory subunit alpha/beta/delta [K02649]
* PIK3R2 (141970860): phosphoinositide-3-kinase regulatory subunit alpha/beta/delta [K02649]
* PIK3R1 (141973131): phosphoinositide-3-kinase regulatory subunit alpha/beta/delta [K02649]
* HRAS (141965937): GTPase HRas [K02833]
* SOS2 (141961745): son of sevenless [K03099]
* SOS1 (141973729): son of sevenless [K03099]
* F2R (141973412): coagulation factor II (thrombin) receptor [K03914]
* BDKRB2 (141961908): bradykinin receptor B2 [K03916]
* C5 (141968649): complement component 5 [K03994]
* C6 (141973519): complement component 6 [K03995]
* C7 (141973835): complement component 7 [K03996]
* C8A (141961271): complement component 8 subunit alpha [K03997]
* C8B (141961270): complement component 8 subunit beta [K03998]
* C8G (141968714): complement component 8 subunit gamma [K03999]
* C9 (141973613): complement component 9 [K04000]
* CHRM2 (141958952): muscarinic acetylcholine receptor M2 [K04130]
* CHRM3 (141969550): muscarinic acetylcholine receptor M3 [K04131]
* CHRM5 (141961855): muscarinic acetylcholine receptor M5 [K04133]
* CXCR4 (141962488): C-X-C chemokine receptor type 4 [K04189]
* LPAR4 (141964512): lysophosphatidic acid receptor 4 [K04275]
* LPAR1 (141973776): lysophosphatidic acid receptor 1 [K04289]
* LPAR2 (141972219): lysophosphatidic acid receptor 2 [K04291]
* GNG12 (141961260): guanine nucleotide-binding protein G(I)/G(S)/G(O) subunit gamma-12 [K04347]
* EGF (141960271): epidermal growth factor [K04357]
* FGF6 (141958441): fibroblast growth factor [K04358]
* FGF5 (141959714): fibroblast growth factor [K04358]
* FGF20 (141959819): fibroblast growth factor [K04358]
* FGF8 (141961490): fibroblast growth factor [K04358]
* FGF16 (141964623): fibroblast growth factor [K04358]
* FGF9 (141964781): fibroblast growth factor [K04358]
* FGF18 (141965003): fibroblast growth factor [K04358]
* FGF7 (141965522): fibroblast growth factor [K04358]
* FGF3 (141966015): fibroblast growth factor [K04358]
* FGF4 (141966104): fibroblast growth factor [K04358]
* FGF17 (141971311): fibroblast growth factor [K04358]
* FGF10 (141973329): fibroblast growth factor [K04358]
* PDGFA (141966323): platelet-derived growth factor subunit A [K04359]
* EGFR (141958179): epidermal growth factor receptor [K04361; EC 2.7.10.1]
* FGFR1 (141971307): fibroblast growth factor receptor 1 [K04362; EC 2.7.10.1]
* PDGFRA (141960098): platelet-derived growth factor receptor alpha [K04363; EC 2.7.10.1]
* BRAF (141958942): B-Raf proto-oncogene serine/threonine-protein kinase [K04365; EC 2.7.11.1]
* RAF1 (141964256): RAF proto-oncogene serine/threonine-protein kinase [K04366; EC 2.7.11.1]
* MOS (141956864): proto-oncogene serine/threonine-protein kinase mos [K04367; EC 2.7.11.1]
* MAP2K1 (141965565): mitogen-activated protein kinase kinase 1 [K04368; EC 2.7.12.2]
* MAP2K2 (141971038): mitogen-activated protein kinase kinase 2 [K04369; EC 2.7.12.2]
* MAPK1 (141967616): mitogen-activated protein kinase 1/3 [K04371; EC 2.7.11.24]
* RAC1 (141966322): Ras-related C3 botulinum toxin substrate 1 [K04392]
* CDC42 (141969391): cell division control protein 42 [K04393]
* PAK2 (141963391): p21-activated kinase 2 [K04410; EC 2.7.11.1]
* CRKL (141967394): C-crk adapter molecule crk [K04438]
* CRK (141968437): C-crk adapter molecule crk [K04438]
* AKT3 (141956346): RAC serine/threonine-protein kinase [K04456; EC 2.7.11.1]
* AKT1 (141961664): RAC serine/threonine-protein kinase [K04456; EC 2.7.11.1]
* AKT2 (141974103): RAC serine/threonine-protein kinase [K04456; EC 2.7.11.1]
* RHOA (141964023): Ras homolog gene family, member A [K04513]
* ROCK1 (141957507): Rho-associated protein kinase 1 [K04514; EC 2.7.11.39]
* INS (141966136): insulin [K04526]
* GNA13 (141967721): guanine nucleotide-binding protein subunit alpha-13 [K04639]
* INSRR (141971465): insulin receptor-related receptor [K05086; EC 2.7.10.1]
* PDGFRB (141964840): platelet-derived growth factor receptor beta [K05089; EC 2.7.10.1]
* FGFR2 (141961183): fibroblast growth factor receptor 2 [K05093; EC 2.7.10.1]
* FGFR3 (141959950): fibroblast growth factor receptor 3 [K05094; EC 2.7.10.1]
* FGFR4 (141965257): fibroblast growth factor receptor 4 [K05095; EC 2.7.10.1]
* PDGFC (141959778): platelet derived growth factor C/D [K05450]
* PDGFD (141965185): platelet derived growth factor C/D [K05450]
* 141965508: actin beta/gamma 1 [K05692]
* ACTB (141966315): actin beta/gamma 1 [K05692]
* ACTG1 (141967657): actin beta/gamma 1 [K05692]
* ACTN1 (141962096): actinin alpha 1/4 [K05699]
* ACTN4 (141972805): actinin alpha 1/4 [K05699]
* VCL (141960920): vinculin [K05700]
* SRC (141967176): tyrosine-protein kinase Src [K05704; EC 2.7.10.2]
* FN1 (141962327): fibronectin 1 [K05717]
* ITGB1 (141957862): integrin beta 1 [K05719]
* FGD3 (141964202): FYVE, RhoGEF and PH domain containing 3 [K05722]
* PTK2 (141957246): focal adhesion kinase 1 [K05725; EC 2.7.10.2]
* BCAR1 (141963749): breast cancer anti-estrogen resistance 1 [K05726]
* ARHGEF6 (141964467): Rho guanine nucleotide exchange factor 6 [K05729]
* VAV3 (141960732): guanine nucleotide exchange factor VAV [K05730]
* VAV2 (141968859): guanine nucleotide exchange factor VAV [K05730]
* VAV1 (141972103): guanine nucleotide exchange factor VAV [K05730]
* TIAM1 (141959126): T-lymphoma invasion and metastasis-inducing protein 1 [K05731]
* ARHGAP35 (141972810): glucocorticoid receptor DNA-binding factor 1 [K05732]
* PAK3 (141964803): p21-activated kinase 3 [K05733; EC 2.7.11.1]
* PAK6 (141966113): p21-activated kinase 6 [K05735; EC 2.7.11.1]
* GIT1 (141968345): G protein-coupled receptor kinase interactor 1 [K05737]
* SLC9A1 (141969950): solute carrier family 9 (sodium/hydrogen exchanger), member 1 [K05742]
* LIMK1 (141968445): LIM domain kinase 1 [K05743; EC 2.7.11.1]
* LIMK2 (141967630): LIM domain kinase 2 [K05744; EC 2.7.11.1]
* DIAPH3 (141963154): diaphanous 3 [K05745]
* ENAH (141956521): enabled [K05746]
* WASF2 (141969820): WAS protein family, member 2 [K05748]
* CYFIP1 (141961335): cytoplasmic FMR1 interacting protein [K05749]
* CYFIP2 (141964842): cytoplasmic FMR1 interacting protein [K05749]
* NCKAP1 (141962372): NCK-associated protein 1 [K05750]
* NCKAP1L (141971840): NCK-associated protein 1 [K05750]
* ABI2 (141962706): abl interactor 2 [K05751]
* BRK1 (141964035): chromosome 3 open reading frame 10 [K05752]
* WASF1 (141968567): WAS protein family, member 1 [K05753]
* ARPC4 (141964123): actin related protein 2/3 complex, subunit 4 [K05755]
* ARPC3 (141967351): actin related protein 2/3 complex, subunit 3 [K05756]
* ARPC1B (141966379): actin related protein 2/3 complex, subunit 1A/1B [K05757]
* ARPC1A (141966516): actin related protein 2/3 complex, subunit 1A/1B [K05757]
* ARPC2 (141962812): actin related protein 2/3 complex, subunit 2 [K05758]
* PFN2 (141963174): profilin [K05759]
* PXN (141967299): paxillin [K05760]
* RDX (141964955): radixin [K05762]
* MSN (141964457): moesin [K05763]
* TMSB4X (141972125): thymosin, beta 4 [K05764]
* CFL2 (141962160): cofilin [K05765]
* SSH3 (141966145): protein phosphatase slingshot [K05766; EC 3.1.3.16, 3.1.3.48]
* SSH1 (141967235): protein phosphatase slingshot [K05766; EC 3.1.3.16, 3.1.3.48]
* SSH2 (141968517): protein phosphatase slingshot [K05766; EC 3.1.3.16, 3.1.3.48]
* IQGAP2 (141973160): Ras GTPase-activating-like protein IQGAP2/3 [K05767]
* ARHGEF4 (141963385): Rho guanine nucleotide exchange factor 4/29 [K05769]
* SPATA13 (141964670): Rho guanine nucleotide exchange factor 4/29 [K05769]
* PPP1CB (141956430): serine/threonine-protein phosphatase PP1 catalytic subunit [K06269; EC 3.1.3.16]
* PPP1CA (141965966): serine/threonine-protein phosphatase PP1 catalytic subunit [K06269; EC 3.1.3.16]
* PPP1CC (141967415): serine/threonine-protein phosphatase PP1 catalytic subunit [K06269; EC 3.1.3.16]
* PPP1R12A (141959213): protein phosphatase 1 regulatory subunit 12A [K06270]
* ITGB2 (141962358): integrin beta 2 [K06464]
* ITGA2B (141970186): integrin alpha 2B [K06476]
* ITGA1 (141973286): integrin alpha 1 [K06480]
* ITGA2 (141973767): integrin alpha 2 [K06481]
* ITGA3 (141970348): integrin alpha 3 [K06482]
* ITGA4 (141962648): integrin alpha 4 [K06483]
* ITGA6 (141962805): integrin alpha 6 [K06485]
* ITGAV (141962416): integrin alpha V [K06487]
* ITGB3 (141970097): integrin beta 3 [K06493]
* ITGB4 (141967751): integrin beta 4 [K06525]
* ITGA7 (141971937): integrin alpha 7 [K06583]
* ITGA8 (141957927): integrin alpha 8 [K06584]
* ITGA9 (141958214): integrin alpha 9 [K06585]
* ITGA10 (141971508): integrin alpha 10 [K06586]
* ITGA11 (141965716): integrin alpha 11 [K06587]
* ITGB5 (141962311): integrin beta 5 [K06588]
* ITGB6 (141962293): integrin beta 6 [K06589]
* ITGB8 (141958001): integrin beta 8 [K06591]
* ARHGEF12 (141970782): Rho guanine nucleotide exchange factor 12 [K07532]
* KRAS (141959029): GTPase KRas [K07827]
* NRAS (141969610): GTPase NRas [K07828]
* RRAS (141972206): Ras-related protein R-Ras [K07829]
* RRAS2 (141965814): Ras-related protein R-Ras2 [K07830]
* MRAS (141962584): Ras-related protein M-Ras [K07831]
* RAC2 (141958520): Ras-related C3 botulinum toxin substrate 2 [K07860]
* EZR (141956207): ezrin [K08007]
* LPAR5 (141970739): lysophosphatidic acid receptor 5 [K08390]
* MYL2 (141967294): myosin regulatory light chain 2 [K10351]
* MYH9 (141959056): myosin heavy chain 9/10/11/14 [K10352]
* MYH11 (141966360): myosin heavy chain 9/10/11/14 [K10352]
* MYH10 (141968005): myosin heavy chain 9/10/11/14 [K10352]
* PPP1R12B (141969700): protein phosphatase 1 regulatory subunit 12B [K12329]
* MYL9 (141967003): myosin regulatory light chain 9 [K12755]
* MYL10 (141968271): myosin regulatory light chain 10 [K12756]
* DOCK1 (141961212): dedicator of cytokinesis protein 1 [K13708]
* ARHGEF7 (141962272): Rho guanine nucleotide exchange factor 7 [K13710]
* IQGAP1 (141965325): Ras GTPase-activating-like protein IQGAP1 [K16848]
* ACTR2 (141968002): actin-related protein 2 [K17260]
* ROCK2 (141955932): Rho-associated protein kinase 2 [K17388; EC 2.7.11.39]
* FGF1 (141965278): fibroblast growth factor 1 [K18496]
* ACTR3B (141957826): actin-related protein 3 [K18584]
* ACTR3 (141962328): actin-related protein 3 [K18584]
* FGF23 (141958440): fibroblast growth factor 23 [K22428]
* WASL (141959331): neural Wiskott-Aldrich syndrome protein [K23612]
* CYRIA (141955925): CYFIP-related Rac1 interactor [K27976]
* 141969836: CYFIP-related Rac1 interactor [K27976]
